Trehalose biosynthesis in Microbacterium halimionae

Class: Glycan biosynthesis. Proteins placed by automatic annotation (unreviewed entries).

Member: trehalose-phosphatase (EC 3.1.3.12). Genes: FHX48_002494 (A0A7W3PMA1)
  alpha,alpha-trehalose 6-phosphate + H2O = alpha,alpha-trehalose + phosphate [RHEA:23420]
